A KEGG organism pathway
Organism: Brucella pinnipedialis B2/94 (Prokaryotes > Bacteria > Alphaproteobacteria > Brucella)
The steps and any description are KEGG's general ones. This genome's genes are matched to them by orthology.

[Genes]
- dnaQ (BPI_I2129): DNA polymerase III, epsilon subunit [K02342; EC 2.7.7.7]
- BPI_II1061: DNA polymerase III, epsilon subunit [K02342; EC 2.7.7.7]
- BPI_II680: exonuclease, putative [K02342; EC 2.7.7.7]
- dnaE-2 (BPI_I864): DNA polymerase III, alpha subunit [K02337; EC 2.7.7.7]
- dnaX (BPI_I35): DNA polymerase III, gamma and tau subunits [K02343; EC 2.7.7.7]
- holB (BPI_I1032): DNA polymerase III, delta' subunit [K02341; EC 2.7.7.7]
- holA (BPI_I2115): DNA polymerase III, delta subunit [K02340; EC 2.7.7.7]
- BPI_I721: DNA polymerase III, chi subunit [K02339; EC 2.7.7.7]
- dnaN (BPI_I2): DNA polymerase III, beta subunit [K02338; EC 2.7.7.7]
- dnaB (BPI_I479): replicative DNA helicase [K02314; EC 5.6.2.3]
- dnaG (BPI_I1535): DNA primase [K02316; EC 2.7.7.101]
- BPI_I1149: single-stranded DNA-binding protein family [K03111]
- rnhA (BPI_I506): ribonuclease H [K03469; EC 3.1.26.4]
- rnhB (BPI_I419): ribonuclease HII [K03470; EC 3.1.26.4]
- polA (BPI_I124): DNA polymerase I [K02335; EC 2.7.7.7]
- ligA (BPI_I1472): NAD-dependent DNA ligase LigA [K01972; EC 6.5.1.2]

This pathway is DNA replication - Brucella pinnipedialis B2/94.
KEGG pathway bpp03030
Class: Genetic Information Processing > Replication and repair
